UDP-N-acetyl-D-glucosamine biosynthesis II

Organism: Beta vulgaris subsp. vulgaris
Source: SugarbeetCyc enzyme list, placed on PMN pathways by enzyme name (computationally predicted pathway/genome database)

Identifier: UDPNACETYLGALSYN-PWY
Synonyms: UDP-N-acetylgalactosamine biosynthesis; hexosamine biosynthetic pathway
Pathway class: UDP-N-acetyl-D-glucosamine Biosynthesis
Evidence in the reference record: computational

Summary (from the reference record of this pathway):
General Information: UDP-N-acetyl-α-D-glucosamine (UDP-GlcNAc) plays an important role in protein and lipid glycosylation in eukaryotes. The glycans on cell surface glycoproteins are instrumental for cell-cell or cell-matrix interactions, although their exact function is poorly understood [PMID 8278542]. Asn (N)-linked glycans (N-glycans) are components of most membrane-associated and secreted proteins in eukaryotic cells. N-glycans are assembled by the initial step of the transfer of a synthesized dolichol-linked oligosaccharide precursor en bloc to a nascent polypeptide chain in the endoplasmic reticulum (see dolichyl-diphosphooligosaccharide biosynthesis) [PMID 17138701]. UDP-GlcNAc also involves the generation of glycosylphosphatidylinositol linkers for anchoring a variety of cell surface molecules to the plasma membrane. Glycosylphosphatidylinositol assembly initiates with the transfer of GlcNAc from UDP-GlcNAc to an L-1-phosphatidyl-inositol (see reaction an L-1-phosphatidyl-inositol + UDP-N-acetyl-α-D-glucosamine = a 6-(N-acetyl-α-D-glucosaminyl)-1-phosphatidyl-1D-myo-inositol + UDP + H+) [PMID 15772281], which is catalyzed by O-linked N-acetylglucosamine transferases (OGTs). OGT activity is required during gametogenesis and embryogenesis [PMID 12136030]. Generation of UDP-GlcNAc is possible by both de novo synthesis (this pathway) and salvage pathways, and the respective enzymes have been identified. In Arabidopsis, enzymes have been predicted to catalyze all the steps of this pathway, but their catalytic activities remain to be ascertained.

Steps:
1. D-glucopyranose + ATP => D-glucopyranose 6-phosphate + ADP + H+ (EC 2.7.1.1, 2.7.1.2; GLUCOKIN-RXN)
   enzyme: hexokinase, encoded by BV8_191910_FOXQ, BV8_197580_AAUT, BV4_073320_TCOG, BV9_224670_AURC, BV9_224680_AOTE, BV5_124820_XPUM
   enzyme: glucokinase, encoded by BV_019530_DQQR
2. α-D-glucose 6-phosphate <=> β-D-fructofuranose 6-phosphate (EC 5.3.1.9; PGLUCISOM-RXN)
   enzyme: glucose-6-phosphate isomerase, encoded by BV1_007880_SNQY, BV5_108180_QTNI
3. L-glutamine + β-D-fructofuranose 6-phosphate <=> L-glutamate + D-glucosamine 6-phosphate (EC 2.6.1.16; L-GLN-FRUCT-6-P-AMINOTRANS-RXN)
   no enzyme is linked to this step in the database
4. D-glucosamine 6-phosphate + acetyl-CoA => N-acetyl-D-glucosamine 6-phosphate + H+ + coenzyme A (EC 2.3.1.4; GLUCOSAMINEPNACETYLTRANS-RXN)
   enzyme: glucosamine-6-phosphate acetyltransferase, encoded by BV7_159480_MIZC, BV_034520_TQWI
5. N-acetyl-D-glucosamine 6-phosphate => N-acetyl-α-D-glucosamine 1-phosphate (EC 5.4.2.3; PHOSACETYLGLUCOSAMINEMUT-RXN)
   enzyme: phosphoacetylglucosamine mutase, encoded by BV_035660_ZYQA, BV_036090_XNSN, BV5_123290_KPDP
6. UTP + N-acetyl-α-D-glucosamine 1-phosphate + H+ => UDP-N-acetyl-α-D-glucosamine + diphosphate (EC 2.7.7.23; NAG1P-URIDYLTRANS-RXN)
   enzyme: N-acetylglucosamine-1-phosphate uridyltransferase, encoded by BV7_159350_JOIU

Genes (15): BV8_191910_FOXQ, BV8_197580_AAUT, BV4_073320_TCOG, BV9_224670_AURC, BV9_224680_AOTE, BV_019530_DQQR, BV5_124820_XPUM, BV1_007880_SNQY, BV5_108180_QTNI, BV7_159480_MIZC, BV_034520_TQWI, BV_035660_ZYQA, BV_036090_XNSN, BV5_123290_KPDP, BV7_159350_JOIU
